Prephenate biosynthesis in Marinimicrobium koreense

Class: Metabolic intermediate biosynthesis. Proteins placed by automatic annotation (unreviewed entries).

Sub-pathway: prephenate from chorismate
Step 1 of 1: chorismate mutase (EC 5.4.99.5); prephenate dehydratase (EC 4.2.1.51). Genes: EDC38_0569 (A0A3N1NXF5)
  chorismate = prephenate [RHEA:13897]
  prephenate + H(+) = 3-phenylpyruvate + CO2 + H2O [RHEA:21648]
